2079482.3 (emmamglass/ProbioticsAndWomensHealth): Chloroalkane and chloroalkene degradation
Organism: Corynebacterium neomassiliense
7 reactions and 11 genes.
The model file names no subsystems; reactions are grouped by the subsystem or pathway that their identifiers have in BiGG, VMH, KEGG or MetaCyc, so a group may be only a fragment of its pathway.
Identifiers like bgq:X265_34605 are KEGG genes, often of other species, which seem to stand in for this genome's matching genes.

1. cis-1,3-Dichloropropene chlorohydrolase, EC 3.8.1.5
   cis-1,3-Dichloropropene + H2O <=> H+ + Cl- + cis-3-Chloro-2-propene-1-ol  (cytosol)
   Genes: bgq:X265_34605

2. 1,2-Dichloroethane halidohydrolase, EC 3.8.1.5
   Dutch liquid + H2O <=> 2-Chloroethanol + H+ + Cl-  (cytosol)
   Genes: bgq:X265_34605

3. trans-1,3-Dichloropropene chlorohydrolase, EC 3.8.1.5
   trans-1,3-Dichloropropene + H2O <=> trans-3-Chloro-2-propene-1-ol + H+ + Cl-  (cytosol)
   Genes: bgq:X265_34605

4. cis-3-Chloro-2-propene-1-ol:NAD+ oxidoreductase, EC 1.1.1.1
   cis-3-Chloro-2-propene-1-ol + NAD <=> cis-3-Chloroallyl aldehyde + NADH + H+  (cytosol)
   Genes: reh:H16_B1699 or bmu:Bmul_5179 or tpr:Tpau_3448 or cter:A606_11420 or cva:CVAR_0791

5. rxn06890, EC 1.2.1.3
   H2O + cis-3-Chloroallyl aldehyde => cis-3-Chloroacrylic acid + 3 H+  (cytosol)
   Genes: saq:Sare_0238 or cnc:CNE_BB1p05400 or bme:BMEII0141 or sld:T261_0279

6. Chloroacetaldehyde:NAD+ oxidoreductase, EC 1.2.1.-, 1.2.1.3
   2-Chloroethanal + H2O + NAD <=> Chloroacetic acid + NADH + 2 H+  (cytosol)
   Genes: saq:Sare_0238 or cnc:CNE_BB1p05400 or bme:BMEII0141 or sld:T261_0279

7. Reduced Ferredoxin:Acetylene Oxidoreductase (Atp-Hydrolysing), EC 1.18.6.1
   Ethyne + H2O + ATP + H+ + Reducedferredoxin <=> Ethylene + ADP + Phosphate + Oxidizedferredoxin  (cytosol)
   Genes: tsy:THSYN_08885